MapMan bin: RNA biosynthesis > RNA polymerase II-dependent transcription > transcription elongation > PAF1C transcription initiation and elongation complex > component VIP4/LEO1
Species: Olea europaea
Database: MapMan bin assignment (PLAZA 5.0)
Identifier: 15.3.5.1.2
Parent bin: RNA biosynthesis > RNA polymerase II-dependent transcription > transcription elongation > PAF1C transcription initiation and elongation complex

Genes assigned to this bin (4):
- Oeu022173.1
- Oeu008253.1
- Oeu001821.1
- Oeu001010.1
